MapMan bin: Cellular respiration > oxidative phosphorylation > cytochrome c > cytochrome c protein
Species: Salvia bowleyana
Database: MapMan bin assignment (PLAZA 5.0)
Identifier: 2.4.4.1
Parent bin: Cellular respiration > oxidative phosphorylation > cytochrome c

Genes assigned to this bin (1):
- SalBow7G3847
